Tetrahydrofolate interconversion in Pseudomonas kairouanensis

Class: One-carbon metabolism. Proteins placed by automatic annotation (unreviewed entries).

Member: glycine hydroxymethyltransferase (EC 2.1.2.1). Genes: glyA (DYL59_26880, A0A4Z0AFN5), glyA (DYL59_09730, A0A4Z0AV69)
  (6R)-5,10-methylene-5,6,7,8-tetrahydrofolate + glycine + H2O = (6S)-5,6,7,8-tetrahydrofolate + L-serine [RHEA:15481]
Member: methylenetetrahydrofolate reductase (NADH) (EC 1.5.1.54); methylenetetrahydrofolate reductase [NAD(P)H] (EC 1.5.1.20). Genes: metF (DYL59_17340, A0A4Z0ALZ7)
  (6S)-5-methyl-5,6,7,8-tetrahydrofolate + NAD(+) = (6R)-5,10-methylene-5,6,7,8-tetrahydrofolate + NADH + H(+) [RHEA:19821]
Member: methylenetetrahydrofolate dehydrogenase (NADP(+)) (EC 1.5.1.5); methenyltetrahydrofolate cyclohydrolase (EC 3.5.4.9). Genes: folD (DYL59_12470, A0A4Z0ARB8), folD (DYL59_09420, A0A4Z0AU44)
  (6R)-5,10-methylene-5,6,7,8-tetrahydrofolate + NADP(+) = (6R)-5,10-methenyltetrahydrofolate + NADPH [RHEA:22812]
  (6R)-5,10-methenyltetrahydrofolate + H2O = (6R)-10-formyltetrahydrofolate + H(+) [RHEA:23700]
